MapMan bin: Cell wall organisation > lignin > monolignol conjugation and polymerization
Species: Actinidia chinensis
Database: MapMan bin assignment (PLAZA 5.0)
Identifier: 21.6.2
Parent bin: Cell wall organisation > lignin
Child terms with annotated genes: Cell wall organisation > lignin > monolignol conjugation and polymerization > p-coumaroyl-CoA:monolignol transferase (PMT) (2); Cell wall organisation > lignin > monolignol conjugation and polymerization > lignin laccase (6); Cell wall organisation > lignin > monolignol conjugation and polymerization > lignin peroxidase (2)

Cell wall organisation > lignin > monolignol conjugation and polymerization > p-coumaroyl-CoA:monolignol transferase (PMT) (2):
Actinidia21343, Actinidia21344

Cell wall organisation > lignin > monolignol conjugation and polymerization > lignin laccase (6):
- Actinidia11264
- Actinidia26714
- Actinidia29126
- Actinidia34446
- Actinidia26713
- Actinidia26480

Cell wall organisation > lignin > monolignol conjugation and polymerization > lignin peroxidase (2):
Actinidia37992, Actinidia19219
